EMBL GEMs Facklamia sourekii ATCC 700629: Butanoate metabolism
Organism: Facklamia sourekii ATCC 700629
3 reactions and 2 genes.
The model file names no subsystems; reactions are grouped by the subsystem or pathway that their identifiers have in BiGG, VMH, KEGG or MetaCyc, so a group may be only a fragment of its pathway.

1. Butyrate kinase, EC 2.7.2.7
   ATP + Butyrate (n-C4:0) -> ADP + Butanoyl phosphate  (cytosol)

2. Phosphate butyryltransferase, EC 2.3.1.19
   Butanoyl-CoA + Phosphate <-> CoA + Butanoyl phosphate  (cytosol)
   Genes: WP_028118350.1

3. HCO3 equilibration reaction, EC 4.2.1.1
   CO2 + H2O <-> H+ + Bicarbonate  (cytosol)
   Genes: WP_028118635.1 (can also be spontaneous)